# Fatty acid degradation - Marinobacter shengliensis
KEGG pathway mshe00071
Organism: Marinobacter shengliensis (Prokaryotes > Bacteria > other Gammaproteobacteria > Marinobacter)
Projected from a reference pathway through KEGG orthologs, so not all of it need apply to this organism.
Class: Metabolism > Lipid metabolism

beta-Oxidation (module M00087, complete in this genome)
1. Palmitoyl-CoA => trans-Hexadec-2-enoyl-CoA. Palmitoyl-CoA + FAD <=> trans-Hexadec-2-enoyl-CoA + FADH2 (R01279, EC 1.3.8.7, 1.3.8.8, 1.3.99.-). Catalysed by acyl-CoA dehydrogenase: MAALD49_11030, MAALD49_14130, MAALD49_34050; long-chain-acyl-CoA dehydrogenase: MAALD49_09500, acadL (MAALD49_12540); acyl-CoA dehydrogenase: fadE (MAALD49_35970), MAALD49_38000.
2. trans-Hexadec-2-enoyl-CoA <=> (S)-3-Hydroxyhexadecanoyl-CoA. (S)-3-Hydroxyhexadecanoyl-CoA <=> trans-Hexadec-2-enoyl-CoA + H2O (R04738, EC 4.2.1.17). Catalysed by 3-hydroxyacyl-CoA dehydrogenase / enoyl-CoA hydratase / 3-hydroxybutyryl-CoA epimerase: MAALD49_24430; 3-hydroxyacyl-CoA dehydrogenase / enoyl-CoA hydratase / 3-hydroxybutyryl-CoA epimerase / enoyl-CoA isomerase: fadB (MAALD49_21920).
3. (S)-3-Hydroxyhexadecanoyl-CoA <=> 3-Oxopalmitoyl-CoA. (S)-3-Hydroxyhexadecanoyl-CoA + NAD+ <=> 3-Oxopalmitoyl-CoA + NADH + H+ (R04737, EC 1.1.1.35). Catalysed by 3-hydroxyacyl-CoA dehydrogenase / enoyl-CoA hydratase / 3-hydroxybutyryl-CoA epimerase: MAALD49_24430; 3-hydroxyacyl-CoA dehydrogenase / enoyl-CoA hydratase / 3-hydroxybutyryl-CoA epimerase / enoyl-CoA isomerase: fadB.
4. 3-Oxopalmitoyl-CoA <=> Tetradecanoyl-CoA + Acetyl-CoA. Tetradecanoyl-CoA + Acetyl-CoA <=> CoA + 3-Oxopalmitoyl-CoA (R03991, EC 2.3.1.16). Catalysed by acetyl-CoA acyltransferase: fadA (MAALD49_21910).
5. Tetradecanoyl-CoA => trans-Tetradec-2-enoyl-CoA. Tetradecanoyl-CoA + FAD <=> trans-Tetradec-2-enoyl-CoA + FADH2 (R03990, EC 1.3.8.7, 1.3.8.8, 1.3.99.-). Catalysed by acyl-CoA dehydrogenase: MAALD49_11030, MAALD49_14130, MAALD49_34050; long-chain-acyl-CoA dehydrogenase: MAALD49_09500, acadL; acyl-CoA dehydrogenase: fadE, MAALD49_38000.
6. trans-Tetradec-2-enoyl-CoA <=> (S)-3-Hydroxytetradecanoyl-CoA. (S)-3-Hydroxytetradecanoyl-CoA <=> trans-Tetradec-2-enoyl-CoA + H2O (R04740, EC 4.2.1.17). Catalysed by 3-hydroxyacyl-CoA dehydrogenase / enoyl-CoA hydratase / 3-hydroxybutyryl-CoA epimerase: MAALD49_24430; 3-hydroxyacyl-CoA dehydrogenase / enoyl-CoA hydratase / 3-hydroxybutyryl-CoA epimerase / enoyl-CoA isomerase: fadB.
7. (S)-3-Hydroxytetradecanoyl-CoA <=> 3-Oxotetradecanoyl-CoA. (S)-3-Hydroxytetradecanoyl-CoA + NAD+ <=> 3-Oxotetradecanoyl-CoA + NADH (R04739, EC 1.1.1.35). Catalysed by 3-hydroxyacyl-CoA dehydrogenase / enoyl-CoA hydratase / 3-hydroxybutyryl-CoA epimerase: MAALD49_24430; 3-hydroxyacyl-CoA dehydrogenase / enoyl-CoA hydratase / 3-hydroxybutyryl-CoA epimerase / enoyl-CoA isomerase: fadB.
8. 3-Oxotetradecanoyl-CoA <=> Lauroyl-CoA + Acetyl-CoA. Lauroyl-CoA + Acetyl-CoA <=> CoA + 3-Oxotetradecanoyl-CoA (R03858, EC 2.3.1.16). Catalysed by acetyl-CoA acyltransferase: fadA.
9. Lauroyl-CoA => 2-trans-Dodecenoyl-CoA. Lauroyl-CoA + FAD <=> 2-trans-Dodecenoyl-CoA + FADH2 (R03857, EC 1.3.8.7, 1.3.8.8, 1.3.99.-). Catalysed by acyl-CoA dehydrogenase: MAALD49_11030, MAALD49_14130, MAALD49_34050; long-chain-acyl-CoA dehydrogenase: MAALD49_09500, acadL; acyl-CoA dehydrogenase: fadE, MAALD49_38000.
10. 2-trans-Dodecenoyl-CoA <=> (S)-3-Hydroxydodecanoyl-CoA. (S)-3-Hydroxydodecanoyl-CoA <=> 2-trans-Dodecenoyl-CoA + H2O (R04170, EC 4.2.1.17). Catalysed by 3-hydroxyacyl-CoA dehydrogenase / enoyl-CoA hydratase / 3-hydroxybutyryl-CoA epimerase: MAALD49_24430; 3-hydroxyacyl-CoA dehydrogenase / enoyl-CoA hydratase / 3-hydroxybutyryl-CoA epimerase / enoyl-CoA isomerase: fadB.
11. (S)-3-Hydroxydodecanoyl-CoA <=> 3-Oxododecanoyl-CoA. (S)-3-Hydroxydodecanoyl-CoA + NAD+ <=> 3-Oxododecanoyl-CoA + NADH + H+ (R04741, EC 1.1.1.35). Catalysed by 3-hydroxyacyl-CoA dehydrogenase / enoyl-CoA hydratase / 3-hydroxybutyryl-CoA epimerase: MAALD49_24430; 3-hydroxyacyl-CoA dehydrogenase / enoyl-CoA hydratase / 3-hydroxybutyryl-CoA epimerase / enoyl-CoA isomerase: fadB.
12. 3-Oxododecanoyl-CoA <=> Decanoyl-CoA + Acetyl-CoA. Decanoyl-CoA + Acetyl-CoA <=> CoA + 3-Oxododecanoyl-CoA (R04742, EC 2.3.1.16). Catalysed by acetyl-CoA acyltransferase: fadA.
13. Decanoyl-CoA => trans-Dec-2-enoyl-CoA. Decanoyl-CoA + FAD <=> trans-Dec-2-enoyl-CoA + FADH2 (R04754, EC 1.3.8.7, 1.3.8.8, 1.3.99.-). Catalysed by acyl-CoA dehydrogenase: MAALD49_11030, MAALD49_14130, MAALD49_34050; long-chain-acyl-CoA dehydrogenase: MAALD49_09500, acadL; acyl-CoA dehydrogenase: fadE, MAALD49_38000.
14. trans-Dec-2-enoyl-CoA <=> (S)-Hydroxydecanoyl-CoA. (S)-Hydroxydecanoyl-CoA <=> trans-Dec-2-enoyl-CoA + H2O (R04744, EC 4.2.1.17). Catalysed by 3-hydroxyacyl-CoA dehydrogenase / enoyl-CoA hydratase / 3-hydroxybutyryl-CoA epimerase: MAALD49_24430; 3-hydroxyacyl-CoA dehydrogenase / enoyl-CoA hydratase / 3-hydroxybutyryl-CoA epimerase / enoyl-CoA isomerase: fadB.
15. (S)-Hydroxydecanoyl-CoA <=> 3-Oxodecanoyl-CoA. Reaction R04743. No gene is listed for this step.
16. 3-Oxodecanoyl-CoA <=> Octanoyl-CoA + Acetyl-CoA. Octanoyl-CoA + Acetyl-CoA <=> CoA + 3-Oxodecanoyl-CoA (R03778, EC 2.3.1.16). Catalysed by acetyl-CoA acyltransferase: fadA.
17. Octanoyl-CoA => trans-Oct-2-enoyl-CoA. Octanoyl-CoA + FAD <=> trans-Oct-2-enoyl-CoA + FADH2 (R03777, EC 1.3.8.7, 1.3.8.8, 1.3.99.-). Catalysed by acyl-CoA dehydrogenase: MAALD49_11030, MAALD49_14130, MAALD49_34050; long-chain-acyl-CoA dehydrogenase: MAALD49_09500, acadL; acyl-CoA dehydrogenase: fadE, MAALD49_38000.
18. trans-Oct-2-enoyl-CoA <=> (S)-3-Hydroxyoctanoyl-CoA. (S)-3-Hydroxyoctanoyl-CoA <=> trans-Oct-2-enoyl-CoA + H2O (R04746, EC 4.2.1.17). Catalysed by 3-hydroxyacyl-CoA dehydrogenase / enoyl-CoA hydratase / 3-hydroxybutyryl-CoA epimerase: MAALD49_24430; 3-hydroxyacyl-CoA dehydrogenase / enoyl-CoA hydratase / 3-hydroxybutyryl-CoA epimerase / enoyl-CoA isomerase: fadB.
19. (S)-3-Hydroxyoctanoyl-CoA <=> 3-Oxooctanoyl-CoA. (S)-3-Hydroxyoctanoyl-CoA + NAD+ <=> 3-Oxooctanoyl-CoA + NADH + H+ (R04745, EC 1.1.1.35). Catalysed by 3-hydroxyacyl-CoA dehydrogenase / enoyl-CoA hydratase / 3-hydroxybutyryl-CoA epimerase: MAALD49_24430; 3-hydroxyacyl-CoA dehydrogenase / enoyl-CoA hydratase / 3-hydroxybutyryl-CoA epimerase / enoyl-CoA isomerase: fadB.
20. 3-Oxooctanoyl-CoA <=> Hexanoyl-CoA + Acetyl-CoA. Hexanoyl-CoA + Acetyl-CoA <=> CoA + 3-Oxooctanoyl-CoA (R04747, EC 2.3.1.16). Catalysed by acetyl-CoA acyltransferase: fadA.
21. Hexanoyl-CoA => trans-Hex-2-enoyl-CoA. Hexanoyl-CoA + FAD <=> trans-Hex-2-enoyl-CoA + FADH2 (R04751, EC 1.3.8.7, 1.3.8.8, 1.3.99.-). Catalysed by acyl-CoA dehydrogenase: MAALD49_11030, MAALD49_14130, MAALD49_34050; long-chain-acyl-CoA dehydrogenase: MAALD49_09500, acadL; acyl-CoA dehydrogenase: fadE, MAALD49_38000.
22. trans-Hex-2-enoyl-CoA <=> (S)-Hydroxyhexanoyl-CoA. (S)-Hydroxyhexanoyl-CoA <=> trans-Hex-2-enoyl-CoA + H2O (R04749, EC 4.2.1.17). Catalysed by 3-hydroxyacyl-CoA dehydrogenase / enoyl-CoA hydratase / 3-hydroxybutyryl-CoA epimerase: MAALD49_24430; 3-hydroxyacyl-CoA dehydrogenase / enoyl-CoA hydratase / 3-hydroxybutyryl-CoA epimerase / enoyl-CoA isomerase: fadB.
23. (S)-Hydroxyhexanoyl-CoA <=> 3-Oxohexanoyl-CoA. (S)-Hydroxyhexanoyl-CoA + NAD+ <=> 3-Oxohexanoyl-CoA + NADH + H+ (R04748, EC 1.1.1.35). Catalysed by 3-hydroxyacyl-CoA dehydrogenase / enoyl-CoA hydratase / 3-hydroxybutyryl-CoA epimerase: MAALD49_24430; 3-hydroxyacyl-CoA dehydrogenase / enoyl-CoA hydratase / 3-hydroxybutyryl-CoA epimerase / enoyl-CoA isomerase: fadB.
24. 3-Oxohexanoyl-CoA <=> Butanoyl-CoA + Acetyl-CoA. Acetyl-CoA + Butanoyl-CoA <=> CoA + 3-Oxohexanoyl-CoA (R01177, EC 2.3.1.16, 2.3.1.9). Catalysed by acetyl-CoA C-acetyltransferase: ivdA (MAALD49_12550), fadI (MAALD49_14090), MAALD49_24420, MAALD49_26730, MAALD49_32150; acetyl-CoA acyltransferase: fadA.
25. Butanoyl-CoA => Crotonoyl-CoA. Butanoyl-CoA + FAD <=> FADH2 + Crotonoyl-CoA (R01175, EC 1.3.8.7, 1.3.99.-). Catalysed by acyl-CoA dehydrogenase: MAALD49_11030, MAALD49_14130, MAALD49_34050; acyl-CoA dehydrogenase: fadE, MAALD49_38000.
26. Crotonoyl-CoA <=> (S)-3-Hydroxybutanoyl-CoA. (S)-3-Hydroxybutanoyl-CoA <=> Crotonoyl-CoA + H2O (R03026, EC 4.2.1.17). Catalysed by 3-hydroxyacyl-CoA dehydrogenase / enoyl-CoA hydratase / 3-hydroxybutyryl-CoA epimerase: MAALD49_24430; 3-hydroxyacyl-CoA dehydrogenase / enoyl-CoA hydratase / 3-hydroxybutyryl-CoA epimerase / enoyl-CoA isomerase: fadB.
27. (S)-3-Hydroxybutanoyl-CoA <=> Acetoacetyl-CoA. (S)-3-Hydroxybutanoyl-CoA + NAD+ <=> Acetoacetyl-CoA + NADH + H+ (R01975, EC 1.1.1.35). Catalysed by 3-hydroxyacyl-CoA dehydrogenase / enoyl-CoA hydratase / 3-hydroxybutyryl-CoA epimerase: MAALD49_24430; 3-hydroxyacyl-CoA dehydrogenase / enoyl-CoA hydratase / 3-hydroxybutyryl-CoA epimerase / enoyl-CoA isomerase: fadB.
28. Acetoacetyl-CoA <=> Acetyl-CoA. 2 Acetyl-CoA <=> CoA + Acetoacetyl-CoA (R00238, EC 2.3.1.16, 2.3.1.9). Catalysed by acetyl-CoA C-acetyltransferase: ivdA, fadI, MAALD49_24420, MAALD49_26730, MAALD49_32150; acetyl-CoA acyltransferase: fadA.

Further reactions
* Hexadecanoic acid <=> Palmitoyl-CoA. ATP + Hexadecanoic acid + CoA <=> AMP + Palmitoyl-CoA + Diphosphate (R01280, EC 6.2.1.3). Catalysed by long-chain-fatty-acid---CoA ligase: fadD1 (MAALD49_18700), MAALD49_22470, MAALD49_28610.
* (S)-3-Hydroxybutanoyl-CoA <=> (R)-3-Hydroxybutanoyl-CoA (R03276, EC 5.1.2.3). Catalysed by 3-hydroxyacyl-CoA dehydrogenase / enoyl-CoA hydratase / 3-hydroxybutyryl-CoA epimerase: MAALD49_24430; 3-hydroxyacyl-CoA dehydrogenase / enoyl-CoA hydratase / 3-hydroxybutyryl-CoA epimerase / enoyl-CoA isomerase: fadB.
* Glutaryl-CoA => Crotonoyl-CoA. Glutaryl-CoA + FAD <=> FADH2 + Crotonoyl-CoA + CO2 (R02487, EC 1.3.8.6). Catalysed by glutaryl-CoA dehydrogenase: gcdH (MAALD49_32790).
* cis,cis-3,6-Dodecadienoyl-CoA <=> trans,cis-Lauro-2,6-dienoyl-CoA (R04756, EC 5.3.3.8). Catalysed by 3-hydroxyacyl-CoA dehydrogenase / enoyl-CoA hydratase / 3-hydroxybutyryl-CoA epimerase / enoyl-CoA isomerase: fadB.
* Primary alcohol <=> Aldehyde. Primary alcohol + NAD+ <=> Aldehyde + NADH + H+ (R00623, EC 1.1.1.1). Catalysed by S-(hydroxymethyl)glutathione dehydrogenase / alcohol dehydrogenase: adhC (MAALD49_02700), frmA (MAALD49_40570).
* Aldehyde <=> Fatty acid. Aldehyde + NAD+ + H2O <=> Fatty acid + NADH + H+ (R00631, EC 1.2.1.3). Catalysed by aldehyde dehydrogenase (NAD+): putA (MAALD49_20340).
* Fatty acid => omega-Hydroxy fatty acid. Fatty acid + Oxygen + 2 Reduced rubredoxin + 2 H+ <=> omega-Hydroxy fatty acid + 2 Oxidized rubredoxin + H2O (R01347, EC 1.14.15.3). Catalysed by alkane 1-monooxygenase: MAALD49_20320, alkM (MAALD49_28200), alkB2 (MAALD49_30000).
* Oxidized rubredoxin => Reduced rubredoxin. 2 Reduced rubredoxin + NAD+ + H+ <=> 2 Oxidized rubredoxin + NADH (R02000, EC 1.18.1.1, 1.18.1.3). Catalysed by 3-phenylpropionate/trans-cinnamate dioxygenase ferredoxin reductase component: MAALD49_20390; rubredoxin---NAD+ reductase: MAALD49_35730, norW (MAALD49_40670); rubredoxin---NAD+ reductase: MAALD49_20300.
* Reduced rubredoxin + Alkane => Primary alcohol + Oxidized rubredoxin. Alkane + 2 Reduced rubredoxin + Oxygen + 2 H+ <=> 2 Oxidized rubredoxin + Primary alcohol + H2O (R02281, EC 1.14.15.3). Catalysed by alkane 1-monooxygenase: MAALD49_20320, alkM, alkB2.

Modules complete in this genome
* beta-Oxidation, acyl-CoA synthesis (M00086)
* beta-Oxidation (M00087)
